Organism: Moschus moschiferus. Proteins placed by automatic annotation (unreviewed entries).

Member: aldose 1-epimerase (EC 5.1.3.3). Genes: GALM (A0A8C6DXT1)
  alpha-D-glucose = beta-D-glucose [RHEA:10264]
  alpha-D-galactose = beta-D-galactose [RHEA:28675]
Member: UDP-glucose--hexose-1-phosphate uridylyltransferase (EC 2.7.7.12). Genes: GALT (A0A8C6D9L7)
  alpha-D-galactose 1-phosphate + UDP-alpha-D-glucose = alpha-D-glucose 1-phosphate + UDP-alpha-D-galactose [RHEA:13989]
Member: UDP-glucose 4-epimerase (EC 5.1.3.2); UDP-N-acetylglucosamine 4-epimerase (EC 5.1.3.7). Genes: GALE (A0A8C6DFD0)
  UDP-alpha-D-glucose = UDP-alpha-D-galactose [RHEA:22168]
  UDP-N-acetyl-alpha-D-glucosamine = UDP-N-acetyl-alpha-D-galactosamine [RHEA:20517]
Member: aldose 1-epimerase (EC 5.1.3.3). Genes: GALM (A0A8C6DYG7)
  alpha-D-galactose = beta-D-galactose [RHEA:28675]

Pathway: galactose metabolism (carbohydrate metabolism) in Moschus moschiferus.
